Galactose metabolism in Lachnellula hyalina

Class: Carbohydrate metabolism. Proteins placed by automatic annotation (unreviewed entries).

Member: galactokinase (EC 2.7.1.6). Genes: GAL1 (LHYA1_G002960, A0A8H8U0X7)
  alpha-D-galactose + ATP = alpha-D-galactose 1-phosphate + ADP + H(+) [RHEA:13553]
Member: UDP-glucose--hexose-1-phosphate uridylyltransferase (EC 2.7.7.12). Genes: gal7 (LHYA1_G004383, A0A8H8R1G4)
  alpha-D-galactose 1-phosphate + UDP-alpha-D-glucose = alpha-D-glucose 1-phosphate + UDP-alpha-D-galactose [RHEA:13989]
Member: UDP-glucose 4-epimerase (EC 5.1.3.2). Genes: uge1 (LHYA1_G003382, A0A8H8U1R8)
  UDP-alpha-D-glucose = UDP-alpha-D-galactose [RHEA:22168]
